Organism: Selaginella moellendorffii
Source: MapMan bin assignment (PLAZA 5.0)

Genes assigned to this bin (1):
- SMO174G0063

MapMan bin: Protein modification > phosphorylation > protein serine/threonine phosphatase superfamily > PPP Fe-Zn-dependent phosphatase families > PP4-class phosphatase complex > regulatory component PP4R3
Identifier: 18.4.25.1.3.3
Parent bin: Protein modification > phosphorylation > protein serine/threonine phosphatase superfamily > PPP Fe-Zn-dependent phosphatase families > PP4-class phosphatase complex
